Peptidoglycan biosynthesis in Nitratireductor basaltis

Class: Cell wall biogenesis. Proteins placed by automatic annotation (unreviewed entries).

Member: D-alanine--D-alanine ligase (EC 6.3.2.4). Genes: ddl (EL18_00715, A0A084U9R2)
  2 D-alanine + ATP = D-alanyl-D-alanine + ADP + phosphate + H(+) [RHEA:11224]
Member: UDP-N-acetylmuramate dehydrogenase (EC 1.3.1.98). Genes: murB (EL18_00714, A0A084U9R1)
  UDP-N-acetyl-alpha-D-muramate + NADP(+) = UDP-N-acetyl-3-O-(1-carboxyvinyl)-alpha-D-glucosamine + NADPH + H(+) [RHEA:12248]
Member: glutamate racemase (EC 5.1.1.3). Genes: murI (EL18_01332, A0A084UBG5)
  L-glutamate = D-glutamate [RHEA:12813]
Member: UDP-N-acetylmuramoyl-L-alanine--D-glutamate ligase (EC 6.3.2.9). Genes: murD (EL18_00710, A0A084U9Q7)
  UDP-N-acetyl-alpha-D-muramoyl-L-alanine + D-glutamate + ATP = UDP-N-acetyl-alpha-D-muramoyl-L-alanyl-D-glutamate + ADP + phosphate + H(+) [RHEA:16429]
Member: UDP-N-acetylglucosamine 1-carboxyvinyltransferase (EC 2.5.1.7). Genes: murA (EL18_02129, A0A084UDQ0)
  phosphoenolpyruvate + UDP-N-acetyl-alpha-D-glucosamine = UDP-N-acetyl-3-O-(1-carboxyvinyl)-alpha-D-glucosamine + phosphate [RHEA:18681]
Member: UDP-N-acetylmuramate--L-alanine ligase (EC 6.3.2.8). Genes: murC (EL18_00713, A0A084U9R0)
  UDP-N-acetyl-alpha-D-muramate + L-alanine + ATP = UDP-N-acetyl-alpha-D-muramoyl-L-alanine + ADP + phosphate + H(+) [RHEA:23372]
Member: UDP-N-acetylmuramoyl-L-alanyl-D-glutamate--2,6-diaminopimelate ligase (EC 6.3.2.13). Genes: murE (EL18_00707, A0A084U9Q4)
  UDP-N-acetyl-alpha-D-muramoyl-L-alanyl-D-glutamate + meso-2,6-diaminopimelate + ATP = UDP-N-acetyl-alpha-D-muramoyl-L-alanyl-gamma-D-glutamyl-meso-2,6-diaminopimelate + ADP + phosphate + H(+) [RHEA:23676]
Member: peptidoglycan glycosyltransferase (EC 2.4.99.28). Genes: EL18_02660 (A0A084U624), mtgA (EL18_03008, A0A084U718), EL18_01060 (A0A084UAP6), EL18_01699 (A0A084UCH5)
  [GlcNAc-(1->4)-Mur2Ac(oyl-L-Ala-gamma-D-Glu-L-Lys-D-Ala-D-Ala)](n)-di-trans,octa-cis-undecaprenyl diphosphate + beta-D-GlcNAc-(1->4)-Mur2Ac(oyl-L-Ala-gamma-D-Glu-L-Lys-D-Ala-D-Ala)-di-trans,octa-cis-undecaprenyl diphosphate = [GlcNAc-(1->4)-Mur2Ac(oyl-L-Ala-gamma-D-Glu-L-Lys-D-Ala-D-Ala)](n+1)-di-trans,octa-cis-undecaprenyl diphosphate + di-trans,octa-cis-undecaprenyl diphosphate + H(+) [RHEA:23708]
Member: UDP-N-acetylmuramoyl-tripeptide--D-alanyl-D-alanine ligase (EC 6.3.2.10). Genes: murF (EL18_00708, A0A084U9Q5)
  D-alanyl-D-alanine + UDP-N-acetyl-alpha-D-muramoyl-L-alanyl-gamma-D-glutamyl-meso-2,6-diaminopimelate + ATP = UDP-N-acetyl-alpha-D-muramoyl-L-alanyl-gamma-D-glutamyl-meso-2,6-diaminopimeloyl-D-alanyl-D-alanine + ADP + phosphate + H(+) [RHEA:28374]
Member: phospho-N-acetylmuramoyl-pentapeptide-transferase (EC 2.7.8.13). Genes: mraY (EL18_00709, A0A084U9Q6)
  UDP-N-acetyl-alpha-D-muramoyl-L-alanyl-gamma-D-glutamyl-meso-2,6-diaminopimeloyl-D-alanyl-D-alanine + di-trans,octa-cis-undecaprenyl phosphate = di-trans,octa-cis-undecaprenyl diphospho-N-acetyl-alpha-D-muramoyl-L-alanyl-D-glutamyl-meso-2,6-diaminopimeloyl-D-alanyl-D-alanine + UMP [RHEA:28386]
Member: undecaprenyldiphospho-muramoylpentapeptide beta-N-acetylglucosaminyltransferase (EC 2.4.1.227). Genes: murG (EL18_00712, A0A084U9Q9)
  di-trans,octa-cis-undecaprenyl diphospho-N-acetyl-alpha-D-muramoyl-L-alanyl-D-glutamyl-meso-2,6-diaminopimeloyl-D-alanyl-D-alanine + UDP-N-acetyl-alpha-D-glucosamine = di-trans,octa-cis-undecaprenyl diphospho-[N-acetyl-alpha-D-glucosaminyl-(1->4)]-N-acetyl-alpha-D-muramoyl-L-alanyl-D-glutamyl-meso-2,6-diaminopimeloyl-D-alanyl-D-alanine + UDP + H(+) [RHEA:31227]
Other members. Genes: EL18_03186 (A0A084U7J5), EL18_03243 (A0A084U7Q0), EL18_00630 (A0A084U9H8), EL18_00823 (A0A084UA18), EL18_01037 (A0A084UAM4), EL18_01137 (A0A084UAX1), EL18_01493 (A0A084UBX2), EL18_01729 (A0A084UCK5), EL18_02038 (A0A084UDG1), murJ (EL18_02462, A0A084UEM8), EL18_02466 (A0A084UEN2)
